L-kynurenine degradation in Botryotinia convoluta

Class: Amino-acid degradation. Proteins placed by automatic annotation (unreviewed entries).

Sub-pathway: L-alanine and anthranilate from L-kynurenine
Step 1 of 1: kynureninase (EC 3.7.1.3). Genes: BNA5 (BCON_0329g00020, A0A4Z1HMX0), BNA5 (BCON_0015g00600, A0A4Z1INI8)
  3-hydroxy-L-kynurenine + H2O = 3-hydroxyanthranilate + L-alanine + H(+) [RHEA:25143]
  L-kynurenine + H2O = anthranilate + L-alanine + H(+) [RHEA:16813]
